Organism: Marchantia polymorpha
Source: MapMan bin assignment (MapMan store resource 538)

Subgroup 1 (1):
mapoly0151s0023

MapMan bin: Protein modification > lipidation > N-terminal myristoylation
Identifier: 18.3.1
Parent bin: Protein modification > lipidation
Child terms with annotated genes: Protein modification > lipidation > N-terminal myristoylation > N-myristoyltransferase (1)
